Fatty acid biosynthesis in Kitasatospora xanthocidica

Class: Lipid metabolism. Proteins placed by automatic annotation (unreviewed entries).

Member: beta-ketoacyl-[acyl-carrier-protein] synthase III (EC 2.3.1.180). Genes: fabH (DR950_17595, A0A372ZVN0), fabH (DR950_22555, A0A372ZWF7)
  malonyl-[ACP] + acetyl-CoA + H(+) = 3-oxobutanoyl-[ACP] + CO2 + CoA [RHEA:12080]
Member: 3-oxoacyl-[acyl-carrier-protein] reductase (EC 1.1.1.100). Genes: fabG (DR950_12765, A0A372ZT09), fabG (DR950_33060, A0A373A1J4)
  a (3R)-hydroxyacyl-[ACP] + NADP(+) = a 3-oxoacyl-[ACP] + NADPH + H(+) [RHEA:17397]
Member: beta-ketoacyl-[acyl-carrier-protein] synthase I (EC 2.3.1.41); beta-ketoacyl-[acyl-carrier-protein] synthase II (EC 2.3.1.179). Genes: DR950_40860 (A0A372ZJE3), fabF (DR950_17605, A0A372ZU18)
  a fatty acyl-[ACP] + malonyl-[ACP] + H(+) = a 3-oxoacyl-[ACP] + holo-[ACP] + CO2 [RHEA:22836]
  (9Z)-hexadecenoyl-[ACP] + malonyl-[ACP] + H(+) = 3-oxo-(11Z)-octadecenoyl-[ACP] + holo-[ACP] + CO2 [RHEA:55040]
Other members. Genes: acpP (DR950_17600, A0A372ZTV9)
